A KEGG organism pathway
Organism: Osmia lignaria (orchard mason bee) (Eukaryotes > Animals > Insects > Hymenoptera)
The steps and any description are KEGG's general ones. This genome's genes are matched to them by orthology.

Interactions and regulation (reference wiring, genes placed by orthology)
- 117601426 [DCHS1_2] binds 117600882 [FAT4].
- 117600882 [FAT4] indirectly inhibits 117606942 [DACHS].
- 117600882 [FAT4] activates 117611804 [EX].
- 117606942 [DACHS] inhibits 117601748 [LATS1_2].
- 117601748 [LATS1_2] inhibits 117607023 [YAP1] by phosphorylation.
- 117611804 [EX] binds 117608836 [NF2].
- 117611804 [EX] activates 117607021 [STK3].
- 117608836 [NF2] binds 117609396 [WWC1].
- 117608836 [NF2] activates 117602646 [SAV1].
- 117609396 [WWC1] activates 117602646 [SAV1].
- 117607021 [STK3] activates 117601748 [LATS1_2] and 117607376 [MOB1] by phosphorylation.
- 117601602 [ED] binds 117601602 [ED].
- 117601602 [ED] binds 117601604 [ACTB_G1].
- 117601604 [ACTB_G1] indirectly inhibits 117601748 [LATS1_2].
- 117608159 [CSNK1E] activates 117600882 [FAT4] by phosphorylation.
- 117606103 [LIX1L] activates 117600882 [FAT4].
- 117608018 [LLGL] inhibits 117602520 [PRKCI].
- 117602520 [PRKCI] indirectly activates 117601619 [RASSF2_4].
- 117601619 [RASSF2_4] inhibits 117607021 [STK3].
- 117610258 [EGR] activates 117609477 [WGN].
- 117609477 [WGN] indirectly activates 117610783 [JNK].
- 117610783 [JNK] indirectly inhibits 117601748 [LATS1_2].
- 117604572 [RERE] binds 117600882 [FAT4].
- 117605826 [ZDHHC14_18] indirectly activates 117606942 [DACHS].
- The complex of 117607023 [YAP1] + 117605007 [TEAD] induces expression of 117606090 [CCNE], 117602366 [MYC], 117611804 [EX], 117609396 [WWC1], 117605119 [CRB], 117607459 [DALLY], 117601015 [WNT1] and 117606990 [VN].
- 117605119 [CRB] binds 117605119 [CRB].
- 117605119 [CRB] activates 117611804 [EX].
- 117603593 [AJUBA] inhibits 117602646 [SAV1] and 117601748 [LATS1_2].
- 117608018 [LLGL] indirectly inhibits 117607023 [YAP1].
- The complex of 117602858 [HTH] + 117607023 [YAP1] induces expression of 117602366 [MYC].

Genes
- 117606103: protein limb expression 1 homolog [K16673]
- 117601426: protein dachsous [K16507]
- 117600882: cadherin-related tumor suppressor [K16669]
- 117608159: casein kinase I-like isoform X1 [K08960; EC 2.7.11.1]
- 117604572: arginine-glutamic acid dipeptide repeats protein-like isoform X1 [K05628]
- 117605826: palmitoyltransferase ZDHHC9 isoform X1 [K16675; EC 2.3.1.225]
- 117604584: thyroid receptor-interacting protein 6-like isoform X1 [K16676]
- 117606942: unconventional myosin-IXb isoform X1 [K16677]
- 117608018: lethal(2) giant larvae protein homolog 1 isoform X1 [K06094]
- 117602520: atypical protein kinase C isoform X1 [K06069; EC 2.7.11.13]
- 117601619: ras association domain-containing protein 4 [K09851]
- 117606111: serine/threonine-protein phosphatase 2A catalytic subunit alpha isoform [K04382; EC 3.1.3.16]
- 117608610: serine/threonine-protein phosphatase 2A 65 kDa regulatory subunit A alpha isoform isoform X1 [K03456]
- 117603654: serine/threonine-protein phosphatase 2A 55 kDa regulatory subunit B alpha isoform isoform X1 [K04354]
- 117610258: protein eiger isoform X1 [K16678]
- 117609477: tumor necrosis factor receptor superfamily member wengen [K16679]
- 117610783: stress-activated protein kinase JNK [K04440; EC 2.7.11.24]
- 117601602: hemicentin-1 isoform X1 [K16680]
- 117601604: actin-5C [K05692]
- 117605119: protein crumbs isoform X1 [K16681]
- 117603546: partitioning defective 3 homolog [K04237]
- 117611611: partitioning defective protein 6 [K06093]
- 117610210: uncharacterized protein LOC117610210 isoform X1 [K06091]
- 117603593: LIM domain-containing protein jub [K16682]
- 117601329: protein lap4 isoform X1 [K16175]
- 117607241: disks large homolog 4 isoform X1 [K12076]
- 117607527: disks large homolog 5 isoform X1 [K24050]
- 117611804: LOW QUALITY PROTEIN: protein expanded [K16683]
- 117608836: merlin isoform X1 [K16684]
- 117609396: protein kibra isoform X1 [K16685]
- 117607021: serine/threonine-protein kinase 3 isoform X1 [K04412]
- 117602646: scaffold protein salvador-like isoform X1 [K16686]
- 117601748: serine/threonine-protein kinase Warts [K08791; EC 2.7.11.1]
- 117607376: MOB kinase activator 1B isoform X1 [K06685]
- 117607023: transcriptional coactivator yorkie [K16687]
- 117606866: 14-3-3 protein zeta isoform X1 [K16197]
- 117604866: 14-3-3 protein epsilon isoform X1 [K06630]
- 117601592: protein mothers against dpp [K04676]
- 117605007: transcriptional enhancer factor TEF-1 isoform X1 [K09448]
- 117602858: homeobox protein homothorax isoform X1 [K16672]
- 117606090: G1/S-specific cyclin-E1-like [K06626]
- 117602366: transcriptional regulator Myc-B isoform X1 [K04377]
- 117607459: division abnormally delayed protein [K02306]
- 117601015: protein Wnt-1 [K03209]
- 117606990: protein vein isoform X1 [K16690]

Name of this pathway: Hippo signaling pathway - fly - Osmia lignaria (orchard mason bee)
KEGG pathway olg04391
Class: Environmental Information Processing > Signal transduction
